EMBL GEMs Sphingomonas soli NBRC 100801: Tyrosine metabolism
Organism: Sphingomonas soli NBRC 100801
6 reactions and 5 genes.
The model file names no subsystems; reactions are grouped by the subsystem or pathway that their identifiers have in BiGG, VMH, KEGG or MetaCyc, so a group may be only a fragment of its pathway.

1. 4 Hydroxyphenylpyruvateoxygen oxidoreductase, EC 1.13.11.27
   3-(4-Hydroxyphenyl)pyruvate + O2 -> CO2 + Homogentisate  (cytosol)
   Genes: WP_066794480.1

2. Homogentisateoxygen 1 2 oxidoreductase  decyclizing, EC 1.13.11.5
   O2 + Homogentisate -> H+ + 4 Maleylacetoacetate  (cytosol)
   Genes: WP_066794478.1

3. Maleylacetoacetate isomerase, EC 5.2.1.2
   4 Maleylacetoacetate -> 4 Fumarylacetoacetate  (cytosol)
   Genes: WP_066799430.1

4. Fumarylacetoacetase, EC 3.7.1.2
   H2O + 4 Fumarylacetoacetate -> Acetoacetate + Fumarate + H+  (cytosol)
   Genes: WP_066799536.1

5. 5 carboxymethyl 2 hydroxymuconate delta isomerase, EC 5.3.3.10
   5-Carboxymethyl-2-hydroxymuconate -> 5-Carboxy-2-oxohept-3-enedioate  (cytosol)

6. 2-hydroxyhepta-2,4-diene-1,7-dioate isomerase
   2-Hydroxyhepta-2-4-dienedioate <-> 2-Oxohept-3-ene-1,7-dioate  (cytosol)
   Genes: WP_066798680.1